# RNA processing > organelle machinery > RNA modification > C-to-U RNA editing > PPR-type RNA editing factor activities > RNA editing factor (OTP81)

Organism: Malus domestica
Source: MapMan bin assignment (PLAZA 5.0)

Genes assigned to this bin (2):
- MD03G1072100
- MD17G1214200

Identifier: 16.11.3.3.4.48
Parent bin: RNA processing > organelle machinery > RNA modification > C-to-U RNA editing > PPR-type RNA editing factor activities
